Myo-inositol biosynthesis in Platysteira castanea

Class: Polyol metabolism. Proteins placed by automatic annotation (unreviewed entries).

Sub-pathway: myo-inositol from D-glucose 6-phosphate
Step 1 of 2: inositol-3-phosphate synthase (EC 5.5.1.4). Genes: Isyna1a (DYACAS_R15235, A0A7K5VKW6)
  D-glucose 6-phosphate = 1D-myo-inositol 3-phosphate [RHEA:10716]
Step 2 of 2: inositol-phosphate phosphatase (EC 3.1.3.25). Genes: Impa2 (DYACAS_R09081, A0A7K5VDQ5)
  a myo-inositol phosphate + H2O = myo-inositol + phosphate [RHEA:24056]

Not placed at a step:
Other members. Genes: Impa1 (DYACAS_R09429, A0A7K5VGP2)
